Path2Models BMID000000141097: Terpenoid backbone biosynthesis
Organism: Haloarcula marismortui (strain ATCC 43049 / DSM 3752 / JCM 8966 / VKM B-1809)
14 reactions and 23 genes.
The model assigns no subsystems; reactions are grouped by the KEGG pathway of their KEGG reaction, so a group may be only a fragment of its pathway. Arrows are two-way because the pipeline did not curate directions.

1. acetyl-CoA:acetoacetyl-CoA C-acetyltransferase (thioester-hydrolysing, carboxymethyl-forming), EC 2.3.3.10, 4.1.3.5
   H(+) + CoA + (3S)-3-hydroxy-3-methylglutaryl-CoA(5-) ⇌ acetoacetyl-CoA(4-) + H2O + acetyl-CoA(4-)  (intracellular)
   Genes: hmgB

2. Acetyl-CoA:acetyl-CoA C-acetyltransferase, EC 2.3.1.16, 2.3.1.9
   CoA + acetoacetyl-CoA(4-) ⇌ 2 acetyl-CoA(4-)  (intracellular)
   Genes: RR_RS07985 or RR_RS16545 or RR_RS19530 or RR_RS20720 or RR_RS20730 or RR_RS21005

3. ATP:(R)-mevalonate 5-phosphotransferase, EC 2.7.1.36
   H(+) + (R)-5-phosphonatomevalonate(3-) + ADP ⇌ ATP + (R)-mevalonate  (intracellular)
   Genes: mvk or MetaCyc_GJDH_72_MONOMER

4. (R)-Mevalonate:NADP+ oxidoreductase (CoA acylating), EC 1.1.1.34
   2 H(+) + (3S)-3-hydroxy-3-methylglutaryl-CoA(5-) + 2 NADPH ⇌ CoA + (R)-mevalonate + 2 NADP(+)  (intracellular)
   Genes: hmgA or MetaCyc_GJDH_3064_MONOMER

5. (R)-Mevalonate:NAD+ oxidoreductase (CoA-acetylating), EC 1.1.1.88
   2 H(+) + 2 NADH(2-) + (3S)-3-hydroxy-3-methylglutaryl-CoA(5-) ⇌ CoA + (R)-mevalonate + 2 NAD(+)  (intracellular)
   Genes: hmgA

6. 2-trans,6-trans-farnesol:NADP+ 1-oxidoreductase, EC 1.1.1.216
   H(+) + (2E,6E)-farnesal + NADPH ⇌ (2E,6E)-farnesol + NADP(+)  (intracellular)

7. Isopentenyl-diphosphate delta3-delta2-isomerase, EC 5.3.3.2
   Dimethylallyl diphosphate ⇌ Isopentenyl diphosphate  (intracellular)
   Genes: RR_RS19480 or MetaCyc_GJDH_3130_MONOMER

8. ATP:(R)-5-diphosphomevalonate carboxy-lyase (adding ATP; isopentenyl-diphosphate-forming), EC 4.1.1.33
   H(+) + CO(2) + ADP + Isopentenyl diphosphate + phosphate ⇌ ATP + (R)-Mevalonate-5-diphosphate  (intracellular)
   Genes: mvaD or MetaCyc_GJDH_1349_MONOMER

9. GPPSYN-RXN, EC 2.5.1.1, 2.5.1.10, 2.5.1.29
   Dimethylallyl diphosphate + Isopentenyl diphosphate ⇌ Geranyl diphosphate + diphosphate(3-)  (intracellular)
   Genes: idsA3 or RR_RS17965 or MetaCyc_GJDH_289_MONOMER

10. Geranyl-diphosphate:isopentenyl-diphosphate geranyltrans-transferase, EC 2.5.1.1, 2.5.1.10, 2.5.1.29
   Geranyl diphosphate + Isopentenyl diphosphate ⇌ diphosphate(3-) + Farnesyl diphosphate  (intracellular)
   Genes: idsA3 or RR_RS17965 or MetaCyc_GJDH_289_MONOMER or MetaCyc_GJDH_76_MONOMER

11. trans,trans-Farnesyl-diphosphate:isopentenyl-diphosphate farnesyltranstransferase, EC 2.5.1.29
   Farnesyl diphosphate + Isopentenyl diphosphate ⇌ diphosphate(3-) + Geranylgeranyl diphosphate  (intracellular)
   Genes: idsA3 or RR_RS17965

12. geranylgeranyl-diphosphate:isopentenyl-diphosphate cistransferase (adding 7 isopentenyl units), EC 2.5.1.89
   H(+) + Geranylgeranyl diphosphate + 7 Isopentenyl diphosphate ⇌ 7 diphosphate(3-) + tritrans,heptacis-undecaprenyl diphosphate  (intracellular)
   Genes: uppS

13. CTP: 2-C-Methyl-D-erythritol 4-phosphate cytidylyltransferase, EC 2.7.7.60
   H(+) + diphosphate(3-) + 4-CDP-2-C-methyl-D-erythritol(2-) ⇌ H(+) + 2-C-methyl-D-erythritol 4-phosphate(2-) + CTP(3-)  (intracellular)
   Genes: RR_RS12585 or MetaCyc_GJDH_1746_MONOMER

14. (2E,6E)-farnesyl-diphosphate:isopentenyl-diphosphate cistransferase (adding 8 isopentenyl units), EC 2.5.1.31
   Farnesyl diphosphate + 8 Isopentenyl diphosphate ⇌ 8 diphosphate(3-) + Undecaprenyl diphosphate  (intracellular)
   Genes: MetaCyc_GJDH_1563_MONOMER

Genes: RR_RS07985, RR_RS16545, RR_RS19530, RR_RS20720, RR_RS20730, RR_RS21005, hmgB, RR_RS12585, MetaCyc_GJDH_1746_MONOMER, mvk, MetaCyc_GJDH_72_MONOMER, hmgA, MetaCyc_GJDH_3064_MONOMER, RR_RS19480, MetaCyc_GJDH_3130_MONOMER, mvaD, MetaCyc_GJDH_1349_MONOMER, idsA3, RR_RS17965, MetaCyc_GJDH_289_MONOMER, MetaCyc_GJDH_76_MONOMER, uppS, MetaCyc_GJDH_1563_MONOMER